alpha-Linolenic acid metabolism - Bradymonas sediminis
KEGG pathway bsed00592
Organism: Bradymonas sediminis (Prokaryotes > Bacteria > Deltaproteobacteria > Bradymonas)
The steps and any description are KEGG's general ones. This genome's genes are matched to them by orthology.
Only part of this genome's gene assignments is listed here.
Class: Metabolism > Lipid metabolism

Reactions:
* OPC8-CoA => trans-2-Enoyl-OPC8-CoA. OPC8-CoA + FAD <=> trans-2-Enoyl-OPC8-CoA + FADH2 (R07888, EC 1.3.3.6). Catalysed by acyl-CoA oxidase: DN745_08645.
* 3-Oxo-OPC8-CoA => OPC6-CoA. OPC6-CoA + Acetyl-CoA <=> CoA + 3-Oxo-OPC8-CoA (R07891, EC 2.3.1.16). Catalysed by acetyl-CoA acyltransferase: DN745_00530, DN745_13880.
* OPC6-CoA => trans-2-Enoyl-OPC6-CoA. OPC6-CoA + FAD <=> trans-2-Enoyl-OPC6-CoA + FADH2 (R07892, EC 1.3.3.6). Catalysed by acyl-CoA oxidase: DN745_08645.
* 3-Oxo-OPC6-CoA => OPC4-CoA. OPC4-CoA + Acetyl-CoA <=> CoA + 3-Oxo-OPC6-CoA (R07895, EC 2.3.1.16). Catalysed by acetyl-CoA acyltransferase: DN745_00530, DN745_13880.
* OPC4-CoA => trans-2-Enoyl-OPC4-CoA. OPC4-CoA + FAD <=> trans-2-Enoyl-OPC4-CoA + FADH2 (R07896, EC 1.3.3.6). Catalysed by acyl-CoA oxidase: DN745_08645.
* 3-Oxo-OPC4-CoA => (+)-7-Isojasmonic acid CoA. (+)-7-Isojasmonic acid CoA + Acetyl-CoA <=> CoA + 3-Oxo-OPC4-CoA (R07899, EC 2.3.1.16). Catalysed by acetyl-CoA acyltransferase: DN745_00530, DN745_13880.
